Pyridoxal 5'-phosphate biosynthesis in Lophium mytilinum

Class: Cofactor biosynthesis. Proteins placed by automatic annotation (unreviewed entries).

Member: pyridoxal 5'-phosphate synthase (glutamine hydrolyzing) (EC 4.3.3.6). Genes: BU16DRAFT_470481 (A0A6A6QDB9)
  aldehydo-D-ribose 5-phosphate + D-glyceraldehyde 3-phosphate + L-glutamine = pyridoxal 5'-phosphate + L-glutamate + phosphate + 3 H2O + H(+) [RHEA:31507]
